One subsystem of EMBL GEMs Runella limosa DSM 17973, a genome-scale metabolic model of Runella limosa DSM 17973: 3 reactions and 4 genes.
The model file names no subsystems; reactions are grouped by the subsystem or pathway that their identifiers have in BiGG, VMH, KEGG or MetaCyc, so a group may be only a fragment of its pathway.

reaction | equation | compartment | EC | gene rule | PMID
Glycolate oxidase | Glycolate + O2 → Glyoxylate + Hydrogen peroxide | cytosol | 1.1.3.15 | WP_028527193.1 | -
Glyoxylate oxidase | Glyoxylate + H2O + NAD+ → 2 H+ + NADH + Oxalate | cytosol | - | WP_028522083.1 or WP_028527234.1 | -
Glycine oxidase | Glycine + H2O + O2 → Glyoxylate + Hydrogen peroxide + Ammonium | cytosol | 1.4.3.19, 1.4.3.3 | WP_028526532.1 | -

Genes: WP_028522083.1, WP_028527234.1, WP_028527193.1, WP_028526532.1

Subsystem: Glyoxylate and dicarboxylate metabolism